Menaquinone biosynthesis in Noviherbaspirillum autotrophicum

Class: Quinol/quinone metabolism. Proteins placed by automatic annotation (unreviewed entries).

Sub-pathway: menaquinol from 1,4-dihydroxy-2-naphthoate
Step 2 of 2: demethylmenaquinone methyltransferase (EC 2.1.1.163); 2-methoxy-6-polyprenyl-1,4-benzoquinol methylase (EC 2.1.1.201). Genes: ubiE (TSA66_16075, A0A0C2BVC2)
  a 2-demethylmenaquinol + S-adenosyl-L-methionine = a menaquinol + S-adenosyl-L-homocysteine + H(+) [RHEA:42640]
  a 2-methoxy-6-(all-trans-polyprenyl)benzene-1,4-diol + S-adenosyl-L-methionine = a 5-methoxy-2-methyl-3-(all-trans-polyprenyl)benzene-1,4-diol + S-adenosyl-L-homocysteine + H(+) [RHEA:28286]
